L-proline biosynthesis in Halobacillus trueperi

Class: Amino-acid biosynthesis. Proteins placed by automatic annotation (unreviewed entries).

Sub-pathway: L-glutamate 5-semialdehyde from L-glutamate
Step 1 of 2: glutamate 5-kinase (EC 2.7.2.11). Genes: proB (DYE48_14660, A0A3E0J5Q1)
  L-glutamate + ATP = L-glutamyl 5-phosphate + ADP [RHEA:14877]
Step 2 of 2: glutamate-5-semialdehyde dehydrogenase (EC 1.2.1.41). Genes: proA (DYE48_14655, A0A3E0J576)
  L-glutamate 5-semialdehyde + phosphate + NADP(+) = L-glutamyl 5-phosphate + NADPH + H(+) [RHEA:19541]

Sub-pathway: L-glutamate 5-semialdehyde from L-ornithine
Step 1 of 1: ornithine aminotransferase (EC 2.6.1.13). Genes: rocD (DYE48_13565, A0A3E0J682)
  a 2-oxocarboxylate + L-ornithine = L-glutamate 5-semialdehyde + an L-alpha-amino acid [RHEA:13877]

Sub-pathway: L-proline from L-glutamate 5-semialdehyde
Step 1 of 1: pyrroline-5-carboxylate reductase (EC 1.5.1.2). Genes: proC (DYE48_17650, A0A3E0J2A9), proC (DYE48_14665, A0A3E0J5I2), proC (DYE48_03985, A0A3E0JCW5)
  L-proline + NADP(+) = (S)-1-pyrroline-5-carboxylate + NADPH + 2 H(+) [RHEA:14109]
  L-proline + NAD(+) = (S)-1-pyrroline-5-carboxylate + NADH + 2 H(+) [RHEA:14105]
